A KEGG organism pathway
Organism: Xylanimonas protaetiae (Prokaryotes > Bacteria > Actinomycetota > Xylanimonas)
Genes are placed on KEGG's reference pathway by orthology. The organism may not use every step.

Genes
  ET471_05380: peptidylprolyl isomerase [K03767; EC 5.2.1.8]

This pathway is Viral life cycle - HIV-1 - Xylanimonas protaetiae.
KEGG pathway xya03250
Class: Genetic Information Processing > Information processing in viruses
